Pathway: Benzoate degradation - Sutterella megalosphaeroides
KEGG pathway sutt00362
Organism: Sutterella megalosphaeroides (Prokaryotes > Bacteria > Betaproteobacteria > Sutterella)
Derived from the reference map by orthology, which does not show that the pathway is active here.
Only part of this genome's gene assignments is listed here.
Class: Metabolism > Xenobiotics biodegradation and metabolism

Reactions:
  Cyclohexane-1-carboxylate => trans-4-Hydroxycyclohexanecarboxylate. Cyclohexane-1-carboxylate + 2 Reduced ferredoxin + Oxygen + 2 H+ <=> trans-4-Hydroxycyclohexanecarboxylate + 2 Oxidized ferredoxin + H2O (R13327, EC 1.14.15.40). Catalysed by ferredoxin, 2Fe-2S: fdx (SUTMEG_19910).
  2-Carboxy-2,5-dihydro-5-oxofuran-2-acetate <=> 2-Oxo-2,3-dihydrofuran-5-acetate. 2-Carboxy-2,5-dihydro-5-oxofuran-2-acetate <=> 2-Oxo-2,3-dihydrofuran-5-acetate + CO2 (R03470, EC 4.1.1.44). Catalysed by 4-carboxymuconolactone decarboxylase: SUTMEG_06550.
  4-Hydroxybenzoyl-CoA => 4-Hydroxybenzoate. 4-Hydroxybenzoyl-CoA + H2O <=> 4-Hydroxybenzoate + CoA (R01301, EC 3.1.2.23). Catalysed by 4-hydroxybenzoyl-CoA thioesterase: SUTMEG_20550.
